# Lysine degradation - Streptococcus porcinus
KEGG pathway spoc00310
Organism: Streptococcus porcinus (Prokaryotes > Bacteria > Bacilli > Streptococcus)
Derived from the reference map by orthology, which does not show that the pathway is active here.
Class: Metabolism > Amino acid metabolism

Reactions
5-Oxopentanoate <=> Glutarate. 5-Oxopentanoate + NAD+ + H2O <=> Glutarate + NADH + H+ (R02401, EC 1.2.1.20). Catalysed by succinate-semialdehyde dehydrogenase / glutarate-semialdehyde dehydrogenase: gabD1 (NCTC10925_00806).
Enzyme N6-(dihydrolipoyl)lysine => Enzyme N6-(lipoyl)lysine. Enzyme N6-(dihydrolipoyl)lysine + NAD+ <=> Enzyme N6-(lipoyl)lysine + NADH + H+ (R07618, EC 1.8.1.4). Catalysed by dihydrolipoyl dehydrogenase: lpd (NCTC10925_00398), NCTC10925_00772.
